Complex: Predicted complex AGBL2-NUDT5
Organism: Homo sapiens
Complex Portal accession: CPX-16711

Components:
1. AGBL2 (Cytosolic carboxypeptidase 2, UniProt Q5U5Z8)
2. NUDT5 (ADP-sugar pyrophosphatase, UniProt Q9UKK9)

hu.MAP: huMAP3_06052.1
Evidence: machine learning method evidence used in automatic assertion (ECO:0008004)